EMBL GEMs Pseudoalteromonas piscicida DE2 B: Alternate Carbon Metabolism
Organism: Pseudoalteromonas piscicida DE2 B
62 reactions and 56 genes.
The model file names no subsystems; reactions are grouped by the subsystem or pathway that their identifiers have in BiGG, VMH, KEGG or MetaCyc, so a group may be only a fragment of its pathway.

reaction | equation | compartment | EC | gene rule | PMID
A5PISO: Arabinose-5-phosphate isomerase | D-Ribulose 5-phosphate <-> D-Arabinose 5-phosphate | cytosol | 5.3.1.13 | WP_088531972.1 | -
ACM6PH: N-acetylmuramate 6-phosphate hydrolase | N-acetylmuramate 6-phosphate + H2O -> N-Acetyl-D-glucosamine 6-phosphate + D-Lactate | cytosol | 4.2.1.126 | - | -
AGDC: N-acetylglucosamine-6-phosphate deacetylase | N-Acetyl-D-glucosamine 6-phosphate + H2O -> Acetate + D-Glucosamine 6-phosphate | cytosol | 3.5.1.25 | WP_088530857.1 or WP_088532042.1 | -
G6PDA: Glucosamine-6-phosphate deaminase | D-Glucosamine 6-phosphate + H2O -> D-Fructose 6-phosphate + Ammonium | cytosol | 3.5.99.6 | WP_088530855.1 | -
MAN6PI: Mannose-6-phosphate isomerase | D-Mannose 6-phosphate <-> D-Fructose 6-phosphate | cytosol | 5.3.1.8 | WP_017219500.1 or WP_088529843.1 | -
AMANAPEr: N-acetylmannosamine 6-phosphate epimerase | N-Acetyl-D-mannosamine 6-phosphate <-> N-Acetyl-D-glucosamine 6-phosphate | cytosol | 5.1.3.9 | - | -
ALCD1: Alcohol dehydrogenase (methanol) | Methanol + Nicotinamide adenine dinucleotide <-> Formaldehyde + H+ + Nicotinamide adenine dinucleotide - reduced | cytosol | 1.1.1.244 | WP_088530577.1 | -
ALCD19: Alcohol dehydrogenase (glycerol) | D-Glyceraldehyde + H+ + Nicotinamide adenine dinucleotide - reduced <-> Glycerol + Nicotinamide adenine dinucleotide | cytosol | 1.1.1.72 | WP_088530416.1 or WP_088531124.1 or WP_088532271.1 | -
ALCD4: Alcohol dehydrogenase (butanol) | Nicotinamide adenine dinucleotide + Butanol <-> Butanal + H+ + Nicotinamide adenine dinucleotide - reduced | cytosol | 1.1.1, 1.1.1.- | WP_088531124.1 | -
ALDD4: Aldehyde dehydrogenase (butanal, NAD) | Butanal + H2O + Nicotinamide adenine dinucleotide -> Butyrate (n-C4:0) + 2 H+ + Nicotinamide adenine dinucleotide - reduced | cytosol | - | - | -
ALLTAMH: Allantoate amidohydrolase | Allantoate + 2 H+ + 2 H2O -> CO2 + 2 Ammonium + (-)-Ureidoglycolate | cytosol | 3.5.3.9 | WP_088532098.1 | -
AMANK: N-acetyl-D-mannosamine kinase | N-Acetyl-D-mannosamine + ATP -> N-Acetyl-D-mannosamine 6-phosphate + ADP + H+ | cytosol | 2.7.1.60 | - | -
ARABDI: L-fucose isomerase | D Arabinose <-> D-Ribulose | cytosol | 5.3.1.3 | WP_088531817.1 | -
CDGUNPD: 3,5-cyclic-nucleotide phosphodiesterase | H2O + Cyclic diguanosine monophosphate -> H+ + 5-Phosphoguanylyl(3->5)guanosine | cytosol | - | WP_088529785.1 or WP_088529809.1 or WP_088530170.1 or WP_088531412.1 or WP_088531832.1 or WP_088532225.1 or WP_088532486.1 or WP_088532564.1 or WP_088532659.1 | -
CYTDH: Cytidine hydrolase | Cytidine + H2O -> Cytosine + D-Ribose | cytosol | 3.2.2.8 | WP_088532831.1 | -
DDGLK: 2-dehydro-3-deoxygluconokinase | 2-Dehydro-3-deoxy-D-gluconate + ATP -> 2-Dehydro-3-deoxy-D-gluconate 6-phosphate + ADP + H+ | cytosol | 2.7.1.45 | WP_088532784.1 | -
FAO4: Fatty acid oxidation (Butanoyl-CoA ) | Butanoyl-CoA + Flavin adenine dinucleotide oxidized + H2O + Nicotinamide adenine dinucleotide -> Acetoacetyl-CoA + Flavin adenine dinucleotide reduced + H+ + Nicotinamide adenine dinucleotide - reduced | cytosol | - | WP_088529451.1 and WP_088531105.1 | -
G3PD2: Glycerol-3-phosphate dehydrogenase (NADP) | Glycerol 3-phosphate + Nicotinamide adenine dinucleotide phosphate <-> Dihydroxyacetone phosphate + H+ + Nicotinamide adenine dinucleotide phosphate - reduced | cytosol | 1.1.1.94 | WP_088529744.1 | -
ALKP: Alkaline phosphatase | Dihydroxyacetone phosphate + H2O -> Dihydroxyacetone + Phosphate | cytosol | 3.1.3.2 | WP_088531658.1 or WP_088532614.1 | -
HPYRI: Hydroxypyruvate isomerase | Hydroxypyruvate <-> 2-Hydroxy-3-oxopropanoate | cytosol | 5.3.1.22 | - | -
TRSARr: Tartronate semialdehyde reductase | 2-Hydroxy-3-oxopropanoate + H+ + Nicotinamide adenine dinucleotide - reduced <-> (R)-Glycerate + Nicotinamide adenine dinucleotide | cytosol | 1.1.1.60 | WP_088530370.1 | -
HPYRRx: Hydroxypyruvate reductase (NADH) | H+ + Hydroxypyruvate + Nicotinamide adenine dinucleotide - reduced -> (R)-Glycerate + Nicotinamide adenine dinucleotide | cytosol | 1.1.1.81 | WP_088529887.1 or WP_088530368.1 | -
INOSR: Ketoinositol reductase | Myo-Inositol + Nicotinamide adenine dinucleotide phosphate <-> H+ + Nicotinamide adenine dinucleotide phosphate - reduced + 2-Inosose | cytosol | - | WP_088531795.1 | -
LACZ: B-galactosidase | H2O + Lactose -> D-Galactose + D-Glucose | cytosol | 3.2.1.23 | WP_088532338.1 | -
GALKr: Galactokinase | ATP + D-Galactose <-> ADP + Alpha-D-Galactose 1-phosphate + H+ | cytosol | 2.7.1.6 | - | -
LACZpp: B-galactosidase | H2O + Lactose -> D-Galactose + D-Glucose | periplasm | 3.2.1.23 | WP_088532338.1 | -
LCADi: Lactaldehyde dehydrogenase | H2O + L-Lactaldehyde + Nicotinamide adenine dinucleotide -> 2 H+ + L-Lactate + Nicotinamide adenine dinucleotide - reduced | cytosol | 1.2.1.22 | WP_088532271.1 | -
LCARS: Lacaldehyde reductase (S-propane-1,2-diol forming) | H+ + L-Lactaldehyde + Nicotinamide adenine dinucleotide - reduced <-> (S)-Propane-1,2-diol + Nicotinamide adenine dinucleotide | cytosol | 1.1.1.77 | - | -
PGLYCP: Phosphoglycolate phosphatase | 2-Phosphoglycolate + H2O -> Glycolate + Phosphate | cytosol | 3.1.3.18 | WP_088530420.1 or WP_088530603.1 or WP_088531755.1 | -
PGMT: Phosphoglucomutase | D-Glucose 1-phosphate <-> D-Glucose 6-phosphate | cytosol | 5.4.2.5 | WP_088529855.1 | -
PMANM: Phosphomannomutase | D-Mannose 1-phosphate <-> D-Mannose 6-phosphate | cytosol | 5.4.2.8 | WP_088531053.1 | -
PPM: Phosphopentomutase | Alpha-D-Ribose 1-phosphate <-> Alpha-D-Ribose 5-phosphate | cytosol | 5.4.2, 5.4.2.2, 5.4.2.7 | WP_088532955.1 | -
PPM2: Phosphopentomutase 2 (deoxyribose) | 2-Deoxy-D-ribose 1-phosphate <-> 2-Deoxy-D-ribose 5-phosphate | cytosol | 5.4.2.7 | WP_088532955.1 | -
DRPA: Deoxyribose-phosphate aldolase | 2-Deoxy-D-ribose 5-phosphate -> Acetaldehyde + Glyceraldehyde 3-phosphate | cytosol | 4.1.2.4 | WP_088529669.1 | -
SUCR: Sucrose hydrolyzing enzyme | H2O + Sucrose -> D-Fructose + D-Glucose | cytosol | 3.2.1.48 | WP_088530870.1 | -
HEX7: Hexokinase (D-fructose:ATP) | ATP + D-Fructose -> ADP + D-Fructose 6-phosphate + H+ | cytosol | 2.7.1.4 | WP_088532649.1 | -
TRE6PH: Trehalose-6-phosphate hydrolase | H2O + Alpha,alpha'-Trehalose 6-phosphate -> D-Glucose 6-phosphate + D-Glucose | cytosol | 3.2.1.93 | WP_088530870.1 | -
TREH: Alpha,alpha-trehalase | H2O + Trehalose -> 2 D-Glucose | cytosol | 3.2.1.28 | WP_088530356.1 | -
TREHpp: Alpha,alpha-trehalase (periplasm) | H2O + Trehalose -> 2 D-Glucose | periplasm | 3.2.1.28 | WP_088530356.1 | -
UACGALPpp: UDP-N-acetyl-D-galactosamine pyrophosphohydrolase (periplasm) | H2O + UDP-N-acetyl-D-galactosamine -> N-Acetyl-D-galactosamine 1-phosphate + 2 H+ + UMP | periplasm | 3.6.1.45 | WP_088532508.1 | -
UACGAMPpp: UDP-N-acetyl-D-glucosamine pyrophosphohydrolase (periplasm) | H2O + UDP-N-acetyl-D-glucosamine -> N-Acetyl-D-glucosamine 1-phosphate + 2 H+ + UMP | periplasm | 3.6.1.45 | WP_088532508.1 | -
UDPG4E: UDPglucose 4-epimerase | UDPglucose <-> UDPgalactose | cytosol | 5.1.3.2 | PPIS_RS02280 [WP_010369189_1] or WP_088531028.1 or WP_088531049.1 or WP_088531679.1 | -
UDPGALPpp: UDPgalactose pyrophosphohydrolase | H2O + UDPgalactose -> Alpha-D-Galactose 1-phosphate + 2 H+ + UMP | periplasm | 3.6.1.45 | WP_088532508.1 | -
UDPGPpp: UDPglucose pyrophosphohydrolase | H2O + UDPglucose -> D-Glucose 1-phosphate + 2 H+ + UMP | periplasm | 3.6.1.9 | WP_088532508.1 | -
UGLCURPpp: UDP-D-glucuronate pyrophosphohydrolase (periplasm) | H2O + UDP-D-glucuronate -> D-Glucuronate 1-phosphate + 2 H+ + UMP | periplasm | - | WP_088532508.1 | -
URIH: Uridine hydrolase | H2O + Uridine -> D-Ribose + Uracil | cytosol | 3.2.2.3 | WP_088532831.1 | -
ACCOAL: Acetate-CoA ligase (ADP-forming) | ATP + Coenzyme A + Propionate (n-C3:0) -> ADP + Phosphate + Propanoyl-CoA | cytosol | 6.2.1.13 | WP_088531516.1 | -
MCITS: 2-methylcitrate synthase | H2O + Oxaloacetate + Propanoyl-CoA -> 2-Methylcitrate + Coenzyme A + H+ | cytosol | 2.3.3.5 | WP_088532876.1 | -
MCITD: 2-methylcitrate dehydratase | 2-Methylcitrate -> Cis-2-Methylaconitate + H2O | cytosol | 4.2.1.79 | - | -
MICITDr: 2-methylisocitrate dehydratase | Cis-2-Methylaconitate + H2O <-> Methylisocitrate | cytosol | 4.2.1.99 | WP_088529549.1 or WP_088529660.1 or WP_088532877.1 | -
MCITL2: Methylisocitrate lyase | Methylisocitrate <-> Pyruvate + Succinate | cytosol | 4.1.3.30 | WP_088532875.1 | -
PTA2: Phosphate acetyltransferase | Phosphate + Propanoyl-CoA -> Coenzyme A + Propanoyl phosphate | cytosol | 2.3.1.8 | WP_088530376.1 | -
PPAKr: Propionate kinase | ADP + Propanoyl phosphate <-> ATP + Propionate (n-C3:0) | cytosol | 2.7.2.15 | - | -
AMALT1: Amylomaltase (maltotriose) | Maltose + Maltotriose -> D-Glucose + Maltotetraose | cytosol | 2.4.1.25 | WP_088532560.1 | -
AMALT2: Amylomaltase (maltotetraose) | Maltose + Maltotetraose -> D-Glucose + Maltopentaose | cytosol | 2.4.1.25 | WP_088532560.1 | -
AMALT3: Amylomaltase (maltopentaose) | Maltose + Maltopentaose -> D-Glucose + Maltohexaose | cytosol | 2.4.1.25 | WP_088532560.1 | -
AMALT4: Amylomaltase (maltohexaose) | Maltose + Maltohexaose -> D-Glucose + Maltoheptaose | cytosol | 2.4.1.25 | WP_088532560.1 | -
MLTG5: Maltodextrin glucosidase (maltoheptaose) | H2O + Maltoheptaose -> D-Glucose + Maltohexaose | cytosol | 3.2.1.20 | WP_088530870.1 | -
MLTG4: Maltodextrin glucosidase (maltohexaose) | H2O + Maltohexaose -> D-Glucose + Maltopentaose | cytosol | 3.2.1.20 | WP_088530870.1 | -
MLTG3: Maltodextrin glucosidase (maltopentaose) | H2O + Maltopentaose -> D-Glucose + Maltotetraose | cytosol | 3.2.1.74 | WP_088530870.1 | -
MLTG2: Maltodextrin glucosidase (maltotetraose) | H2O + Maltotetraose -> D-Glucose + Maltotriose | cytosol | - | WP_088530870.1 | -
MLTG1: Maltodextrin glucosidase (maltotriose) | H2O + Maltotriose -> D-Glucose + Maltose | cytosol | 3.2.1.20 | WP_088530870.1 | -

Genes: WP_088531972.1, WP_088531516.1, WP_088530857.1, WP_088532042.1, WP_088530577.1, WP_088530416.1, WP_088531124.1, WP_088532271.1, WP_088531658.1, WP_088532614.1, WP_088532098.1, WP_088532560.1, WP_088531817.1, WP_088529785.1, WP_088529809.1, WP_088530170.1, WP_088531412.1, WP_088531832.1, WP_088532225.1, WP_088532486.1, WP_088532564.1, WP_088532659.1, WP_088532831.1, WP_088532784.1, WP_088529669.1, WP_088529451.1, WP_088531105.1, WP_088529744.1, WP_088530855.1, WP_088532649.1, WP_088529887.1, WP_088530368.1, WP_088531795.1, WP_088532338.1, WP_017219500.1, WP_088529843.1, WP_088532875.1, WP_088532876.1, WP_088529549.1, WP_088529660.1, WP_088532877.1, WP_088530870.1, WP_088530420.1, WP_088530603.1, WP_088531755.1, WP_088529855.1, WP_088531053.1, WP_088532955.1, WP_088530376.1, WP_088530356.1, WP_088530370.1, WP_088532508.1, PPIS_RS02280, WP_088531028.1, WP_088531049.1, WP_088531679.1